Organism: Legionella norrlandica. Proteins placed by automatic annotation (unreviewed entries).

Sub-pathway: 3-deoxy-D-manno-octulosonate from D-ribulose 5-phosphate
Step 2 of 3: 3-deoxy-8-phosphooctulonate synthase (EC 2.5.1.55). Genes: kdsA (EP47_12115, A0A0A2T7Y0)
  D-arabinose 5-phosphate + phosphoenolpyruvate + H2O = 3-deoxy-alpha-D-manno-2-octulosonate-8-phosphate + phosphate [RHEA:14053]

Pathway: 3-deoxy-D-manno-octulosonate biosynthesis (carbohydrate biosynthesis) in Legionella norrlandica.
